FAD biosynthesis in Paralteromonas sediminis

Class: Cofactor biosynthesis. Proteins placed by automatic annotation (unreviewed entries).

Sub-pathway: FAD from FMN
Step 1 of 1: FAD synthase (EC 2.7.7.2); riboflavin kinase (EC 2.7.1.26). Genes: DRW07_12445 (A0A3N5Z932)
  FMN + ATP + H(+) = FAD + diphosphate [RHEA:17237]
  riboflavin + ATP = FMN + ADP + H(+) [RHEA:14357]
